XMP biosynthesis via de novo pathway in Aerococcus viridans

Class: Purine metabolism. Proteins placed by automatic annotation (unreviewed entries).

Sub-pathway: XMP from IMP
Step 1 of 1: IMP dehydrogenase (EC 1.1.1.205). Genes: guaB (CJ191_05665, A0A2N6UDK0)
  IMP + NAD(+) + H2O = XMP + NADH + H(+) [RHEA:11708]
